Pentose and glucuronate interconversions in Plasmodium falciparum (isolate 3D7)
Subsystem of Path2Models BMID000000140319, a genome-scale metabolic model of Plasmodium falciparum (isolate 3D7). It holds 3 reactions and 3 genes.
The model assigns no subsystems; reactions are grouped by the KEGG pathway of their KEGG reaction, so a group may be only a fragment of its pathway. Arrows are two-way because the pipeline did not curate directions.

reaction | equation | compartment | EC | gene rule | PMID
MNXR4653_i: D-Ribulose-5-phosphate 3-epimerase | D-xylulose 5-phosphate(2-) ⇌ D-ribulose 5-phosphate(2-) | intracellular | 5.1.3.1 | PFL0960w or MetaCyc_PFL0960W_MONOMER | -
MNXR37123_i: UTP:alpha-D-glucose-1-phosphate uridylyltransferase | H(+) + diphosphate(3-) + UDP-D-glucose(2-) ⇌ H(+) + UTP (3-) + alpha-D-glucose 1-phosphate(2-) | intracellular | 2.7.7.9 | MetaCyc_MAL13P1_218_MONOMER | -
MNXR24865_i: UDP-glucose:NAD+ 6-oxidoreductase | H2O + UDP-D-glucose(2-) + 2 NAD(+) ⇌ 3 H(+) + 2 NADH(2-) + UDP-alpha-D-glucuronate(3-) | intracellular | 1.1.1.22 | - | -

Genes: PFL0960w, MetaCyc_PFL0960W_MONOMER, MetaCyc_MAL13P1_218_MONOMER